methylglyoxal degradation VIII

Organism: Miscanthus sinensis
Source: MsinensisCyc enzyme list, placed on PMN pathways by enzyme name (computationally predicted pathway/genome database)

Steps:
1. methylglyoxal + glutathione => (R)-S-lactoylglutathione (EC 4.4.1.5; GLYOXI-RXN)
   enzyme: glyoxalase I, encoded by Misin16G093200, Misin07G132600, Misin12G033200, Misin07G119000, Misin12G166500, Misin08G129100, Misin12G270100, Misin13G061000, Misin13G058900, Misin17G052600, Misin17G073300, Misin17G096100, Misin07G132900, Misin11G028400, Misin11G253000
2. (R)-S-lactoylglutathione + H2O => H+ + glutathione + (R)-lactate (EC 3.1.2.6; GLYOXII-RXN)
   enzyme: Hydroxyacylglutathione hydrolase, encoded by Misin02G342900, Misin01G364600, Misin04G247400, Misin03G226200
3. (R)-lactate + 2 oxidized c-type cytochrome => pyruvate + 2 reduced c-type cytochrome + 2 H+ (EC 1.1.2.4; D-LACTATE-DEHYDROGENASE-CYTOCHROME-RXN)
   enzyme: lactate dehydrogenase, encoded by Misin03G004500, Misin03G007200, Misin03G004300

Genes (22): Misin16G093200, Misin07G132600, Misin12G033200, Misin07G119000, Misin12G166500, Misin08G129100, Misin12G270100, Misin13G061000, Misin13G058900, Misin17G052600, Misin17G073300, Misin17G096100, Misin07G132900, Misin11G028400, Misin11G253000, Misin02G342900, Misin01G364600, Misin04G247400, Misin03G226200, Misin03G004500, Misin03G007200, Misin03G004300

Identifier: PWY-5386-1
Synonyms: glyoxalase pathway; methylglyoxal catabolism
Pathway class: Aldehyde Degradation; Methylglyoxal Detoxification
Evidence in the reference record: computational, experimental
References: PMID 8824231, 9261170

Summary (from the reference record of this pathway):
Methylglyoxal is toxic compound that is formed as a by-product of glycolysis from triose phosphates through the action of triose-phosphate isomerase. One route by which methylglyoxal can be catabolized is a glyoxalase system in which methylglyoxal is condensed with glutathione to give S-D-lactoylglutathione by the action of glyoxalase I (GLO1) [PMID 8824231], and the glutathione thiolester is then hydrolyzed to lactic acid and glutathione by glyoxalase II (GLO2 and GLO4) [PMID 9261170]. The GLO2 gene is expressed on both glucose and glycerol and the active Glo2p protein is localized in the cytoplasm. The GLO4 gene is only active on glycerol and the active Glo4p is localized in the mitochondrial matrix [PMID 9261170]. Deletion of either GLO1 or GLO2 and GLO4 results in increased sensitivity to exogenous methylglyoxal [PMID 8824231][PMID 9261170].
